Exchange and demand reactions in Zimmermannella bifida NBRC 103089
Subsystem of EMBL GEMs Zimmermannella bifida NBRC 103089, a genome-scale metabolic model of Zimmermannella bifida NBRC 103089. It holds 112 reactions.

Boundary reactions, extracellular space, both ways: D-Glucose; H2O; Meso-2,6-Diaminoheptanedioate; H+; 2-Phosphoglycolate; L-Leucine; L-alanine-D-glutamate-meso-2,6-diaminoheptanedioate; L-Alanine; Chloride; L Arabinitol; 4-Aminobutanoate; Acetaldehyde; Phosphate; Riboflavin; Acetyl-cystine-bimane; Adenosine; Inosine; Ammonium; D-Alanyl-D-alanine; L-Cysteine; D-Alanine; L-Glutamine; Glycine; L-Serine; L-Arginine; Cys-Gly; Maltose; Amylose (n=300 repeat units, alpha-1,4-glc); N-Acetyl-D-glucosamine(anhydrous)N-Acetylmuramic acid; Fe3+; L-Lysine; Ornithine; L-Aspartate; Arsenite; Arsenate; Potassium; L-Proline; Beta-Alanine; Bimane; Benzoate; Calcium; 1,5-Diaminopentane; Citrate; Magnesium; Mn2+; Co2+; Zinc; Succinate; Cold adapted KDO(2)-lipid (A); CO2; Cytosine; Cu2+; O2; L-Glutamate; Deoxyadenosine; Decanoate (n-C10:0); Dodecanoate (n-C12:0); D-Serine; Hexadecenoate (n-C16:1); Tetradecanoate (n-C14:0); Ethanolamine; Formaldehyde; Fe2+; D-Fructose; Fumarate; D-Galactose; D-Glucuronate; Glycerol 3-phosphate; Glycogen (n=1500 repeat units) (glc alpha 1,4/6 glc); Guanosine; Guanine; Hydrogen sulfide; Protoheme; L-Histidine; 4-Hydroxyphenylacetate; Hypoxanthine; Hexanoate (n-C6:0); Taurine; L-Isoleucine; Myo-Inositol; Lactose; L-Lactate; Maltoheptaose; Two linked disacharide pentapeptide murein units (uncrosslinked, middle of chain); Two disacharide linked murein units, pentapeptide crosslinked tetrapeptide (A2pm->D-ala) (middle of chain); Two disacharide linked murein units, pentapeptide corsslinked tripeptide (A2pm->A2pm) (middle of chain); Three linked disacharide pentapeptide murein units (uncrosslinked, middle of chain); Three disacharide linked murein units (pentapeptide crosslinked tetrapeptide (A2pm->D-ala) tetrapeptide corsslinked tetrapeptide (A2pm->D-ala)) (middle of chain); Molybdate; Undecaprenyl-diphospho-N-acetylmuramoyl-(N-acetylglucosamine)-L-ala-D-glu-meso-2,6-diaminopimeloyl-D-ala-D-ala; Undecaprenyl diphosphate; NMN; Nitrite; UMP; Undecaprenyl diphosphate galactose-rhamnose-mannose-abequose-acetyl; Octanoate (n-C8:0); Phthiocerol dimycocerosate A (Mtb); Propionate (n-C3:0); Putrescine; Sulfate; L-Valine; Spermidine; Salmochelin-S4-Fe-III; Salmochelin-S4; Sulfur; Thiamin; Thymine; Tetradecenoate (n-C14:1); Uracil; Xanthosine.
Boundary reactions, cytosol, leaves the system: Bis-molybdopterin guanine dinucleotide; 4-hydroxy-5-methyl-3(2H)-furanone.